C5-Branched dibasic acid metabolism - Ezakiella coagulans
KEGG pathway ecou00660
Organism: Ezakiella coagulans (Prokaryotes > Bacteria > other Bacillota > Ezakiella)
The steps and any description are KEGG's general ones. This genome's genes are matched to them by orthology.
Class: Metabolism > Carbohydrate metabolism

Reactions
  L-threo-3-Methylaspartate <=> L-Glutamate (R00262, EC 5.4.99.1). Catalysed by methylaspartate mutase sigma subunit: glmS (M1R54_02165); methylaspartate mutase epsilon subunit: M1R54_02155.
  L-threo-3-Methylaspartate => Mesaconate. L-threo-3-Methylaspartate <=> Mesaconate + Ammonia (R03696, EC 4.3.1.2). Catalysed by methylaspartate ammonia-lyase: M1R54_02150.
